Organism: Caulobacter vibrioides CB15, genome GCF_000006905.1 (Alphaproteobacteria); 6 of 8 orthologous groups of one pathway present.

- Zwf, Glucose-6-phosphate dehydrogenase (COG0364; EC 1.1.1.49): CC_RS10710 (WP_012640396.1, 487 aa)
- Pgl, 6-phosphogluconolactonase (COG0363; EC 3.1.1.31): CC_RS10705 (WP_010919919.1, 232 aa)
- Rpe, Ribulose-5-phosphate 3-epimerase (COG0036; EC 5.1.3.1): CC_RS00525 (WP_012639879.1, 219 aa)
- RpiA, Ribose 5-phosphate isomerase A (COG0120; EC 5.3.1.6): CC_RS12015 (WP_010920162.1, 227 aa)
- TktA, Transketolase (COG0021; EC 2.2.1.1): CC_RS18905 (WP_010921447.1, 653 aa)
- TalB, Transaldolase (COG0176; EC 2.2.1.2): CC_RS18875 (WP_010921441.1, 217 aa)
Not found in this genome: Gnd (COG0362), RpiB (COG0698)

Pathway or system: Pentose phosphate pathway.
